L-histidine degradation into L-glutamate in Operophtera brumata

Class: Amino-acid degradation. Proteins placed by automatic annotation (unreviewed entries).

Sub-pathway: N-formimidoyl-L-glutamate from L-histidine
Step 1 of 3: histidine ammonia-lyase (EC 4.3.1.3). Genes: OBRU01_12872 (A0A0L7L930)
  L-histidine = trans-urocanate + NH4(+) [RHEA:21232]
